Toluene degradation - Beijerinckiaceae bacterium RH AL1
KEGG pathway bbar00623
Organism: Beijerinckiaceae bacterium RH AL1 (Prokaryotes > Bacteria > Alphaproteobacteria > unclassified Beijerinckiaceae)
The steps and any description are KEGG's general ones. This genome's genes are matched to them by orthology.
Class: Metabolism > Xenobiotics biodegradation and metabolism

## Reactions
  Benzyl alcohol => Benzaldehyde. Benzyl alcohol + NAD+ <=> Benzaldehyde + NADH + H+ (R01763, EC 1.1.1.90). Catalysed by aryl-alcohol dehydrogenase: RHAL1_02021.
  3-Chloro-2-methyldienelactone => 3-Chloro-2-methylmaleylacetate. 3-Chloro-2-methyldienelactone + H2O <=> 3-Chloro-2-methylmaleylacetate (R09220, EC 3.1.1.45). Catalysed by carboxymethylenebutenolidase: RHAL1_00096, RHAL1_02551, RHAL1_02604.
  2-Chloro-5-methyl-cis-dienelactone => 2-Chloro-5-methylmaleylacetate. 2-Chloro-5-methyl-cis-dienelactone + H2O <=> 2-Chloro-5-methylmaleylacetate (R09222, EC 3.1.1.45). Catalysed by carboxymethylenebutenolidase: RHAL1_00096, RHAL1_02551, RHAL1_02604.
